MapMan bin: Lipid metabolism > lipid degradation > fatty acid degradation > glyoxylate cycle > acetate-malate shunt > peroxisomal acetyl-CoA synthetase (ACN/BZU)
Species: Arabidopsis thaliana
Database: MapMan bin assignment (PLAZA 5.0)
Identifier: 5.7.3.6.6.1
Parent bin: Lipid metabolism > lipid degradation > fatty acid degradation > glyoxylate cycle > acetate-malate shunt

Genes assigned to this bin (1):
- AAE7 (acyl-activating enzyme 7)
